L-lysine degradation via saccharopine pathway in Cytobacillus praedii

Class: Amino-acid degradation. Proteins placed by automatic annotation (unreviewed entries).

Sub-pathway: glutaryl-CoA from L-lysine
Step 6 of 6: dihydrolipoyllysine-residue succinyltransferase (EC 2.3.1.61). Genes: odhB (E0Y62_21320, A0A4R1AV73)
  N(6)-[(R)-dihydrolipoyl]-L-lysyl-[protein] + succinyl-CoA = N(6)-[(R)-S(8)-succinyldihydrolipoyl]-L-lysyl-[protein] + CoA [RHEA:15213]
